Organism: Paracoccus solventivorans. Proteins placed by automatic annotation (unreviewed entries).

Sub-pathway: D-glyceraldehyde 3-phosphate and glycerone phosphate from D-glucose
Step 2 of 4: glucose-6-phosphate isomerase (EC 5.3.1.9). Genes: pgi (SAMN05444389_103196, A0A1M7FRW0)
  alpha-D-glucose 6-phosphate = beta-D-fructose 6-phosphate [RHEA:11816]
Step 4 of 4: fructose-bisphosphate aldolase (EC 4.1.2.13). Genes: SAMN05444389_10459 (A0A1M7GCP1)
  beta-D-fructose 1,6-bisphosphate = D-glyceraldehyde 3-phosphate + dihydroxyacetone phosphate [RHEA:14729]

Sub-pathway: D-glyceraldehyde 3-phosphate from glycerone phosphate
Step 1 of 1: triose-phosphate isomerase (EC 5.3.1.1). Genes: tpiA (SAMN05444389_10295, A0A1M7EGL8)
  D-glyceraldehyde 3-phosphate = dihydroxyacetone phosphate [RHEA:18585]

Sub-pathway: pyruvate from D-glyceraldehyde 3-phosphate
Step 2 of 5: phosphoglycerate kinase (EC 2.7.2.3). Genes: pgk (SAMN05444389_10188, A0A1M7D2H7)
  (2R)-3-phosphoglycerate + ATP = (2R)-3-phospho-glyceroyl phosphate + ADP [RHEA:14801]
Step 3 of 5: phosphoglycerate mutase (2,3-diphosphoglycerate-dependent) (EC 5.4.2.11); phosphoglycerate mutase (2,3-diphosphoglycerate-independent) (EC 5.4.2.12). Genes: gpmI (SAMN05444389_101650, A0A1M7DYN1)
  (2R)-2-phosphoglycerate = (2R)-3-phosphoglycerate [RHEA:15901]
Step 4 of 5: phosphopyruvate hydratase (EC 4.2.1.11). Genes: eno (SAMN05444389_101132, A0A1M7D413)
  (2R)-2-phosphoglycerate = phosphoenolpyruvate + H2O [RHEA:10164]
Step 5 of 5: pyruvate kinase (EC 2.7.1.40). Genes: SAMN05444389_107110 (A0A1M7I0I3)
  pyruvate + ATP = phosphoenolpyruvate + ADP + H(+) [RHEA:18157]

Pathway: glycolysis (carbohydrate degradation) in Paracoccus solventivorans.
